MYB113 targets
Arabidopsis thaliana, PlantRegMap

Transcription factor gene: AT1G66370

Targets with a motif in open or footprinted chromatin (64):
AT5G64120, HD2C, AT5G24390, FIB1, AT3G49790, AT4G39970, AT2G40650, AT5G17350, EDA41, MRL7-L, PRR2, AT1G76440, SQP2, AT4G12980, AT2G38790, AT2G29340, AT4G40070, AT5G18980, AT2G41178, EDL2, RPA32B, G3Pp3, AT2G34170, AT3G59310, AT2G22650,
RBP47B, PAP28, APC1, AT3G02930, AT4G10000, AT2G18876, AT5G15180, MKK6, AT5G43100, AT2G31850, AT5G24980, AT5G19172, FAD2, EMB1006, AT3G17830, AT2G22660, AT5G54700, AT1G53935, AT2G17787, AT4G04972, AT3G53470, AT2G38820, AT1G06980, GLIP2, AT3G07150,
AT5G44170, BSK3, SCL13, AT3G28220, emb1579, AT1G49840, CBP60G, HAG2, AT2G40660, AT4G22530, AT2G43850, PMT6, AT4G14746, AT4G27290
